Peptidoglycan biosynthesis in Paenibacillus protaetiae

Class: Cell wall biogenesis. Proteins placed by automatic annotation (unreviewed entries).

Member: D-alanine--D-alanine ligase (EC 6.3.2.4). Genes: ddl (ET464_16060, A0A4P6F0I3), ddl (ET464_12400, A0A4P6F1Y5)
  2 D-alanine + ATP = D-alanyl-D-alanine + ADP + phosphate + H(+) [RHEA:11224]
Member: glutamate racemase (EC 5.1.1.3). Genes: murI (ET464_05315, A0A4P6EW09), racE (ET464_08490, A0A4V0YFP4)
  L-glutamate = D-glutamate [RHEA:12813]
Member: UDP-N-acetylmuramoyl-L-alanine--D-glutamate ligase (EC 6.3.2.9). Genes: murD (ET464_02510, A0A4V0YEU4)
  UDP-N-acetyl-alpha-D-muramoyl-L-alanine + D-glutamate + ATP = UDP-N-acetyl-alpha-D-muramoyl-L-alanyl-D-glutamate + ADP + phosphate + H(+) [RHEA:16429]
Member: UDP-N-acetylglucosamine 1-carboxyvinyltransferase (EC 2.5.1.7). Genes: murA (ET464_02530, A0A4P6ERB6), murA (ET464_04850, A0A4P6ERW0), murA (ET464_16360, A0A4P6EXD6), murA (ET464_14090, A0A4P6EYL8)
  phosphoenolpyruvate + UDP-N-acetyl-alpha-D-glucosamine = UDP-N-acetyl-3-O-(1-carboxyvinyl)-alpha-D-glucosamine + phosphate [RHEA:18681]
Member: UDP-N-acetylmuramate--L-alanine ligase (EC 6.3.2.8). Genes: murC (ET464_00900, A0A4P6EX38)
  UDP-N-acetyl-alpha-D-muramate + L-alanine + ATP = UDP-N-acetyl-alpha-D-muramoyl-L-alanine + ADP + phosphate + H(+) [RHEA:23372]
Member: UDP-N-acetylmuramoyl-L-alanyl-D-glutamate--2,6-diaminopimelate ligase (EC 6.3.2.13). Genes: murE (ET464_02495, A0A4P6EUU6)
  UDP-N-acetyl-alpha-D-muramoyl-L-alanyl-D-glutamate + meso-2,6-diaminopimelate + ATP = UDP-N-acetyl-alpha-D-muramoyl-L-alanyl-gamma-D-glutamyl-meso-2,6-diaminopimelate + ADP + phosphate + H(+) [RHEA:23676]
Member: UDP-N-acetylmuramoyl-tripeptide--D-alanyl-D-alanine ligase (EC 6.3.2.10). Genes: murF (ET464_02500, A0A4P6ER06)
  D-alanyl-D-alanine + UDP-N-acetyl-alpha-D-muramoyl-L-alanyl-gamma-D-glutamyl-meso-2,6-diaminopimelate + ATP = UDP-N-acetyl-alpha-D-muramoyl-L-alanyl-gamma-D-glutamyl-meso-2,6-diaminopimeloyl-D-alanyl-D-alanine + ADP + phosphate + H(+) [RHEA:28374]
Member: phospho-N-acetylmuramoyl-pentapeptide-transferase (EC 2.7.8.13). Genes: mraY (ET464_02505, A0A4P6F108)
  UDP-N-acetyl-alpha-D-muramoyl-L-alanyl-gamma-D-glutamyl-meso-2,6-diaminopimeloyl-D-alanyl-D-alanine + di-trans,octa-cis-undecaprenyl phosphate = di-trans,octa-cis-undecaprenyl diphospho-N-acetyl-alpha-D-muramoyl-L-alanyl-D-glutamyl-meso-2,6-diaminopimeloyl-D-alanyl-D-alanine + UMP [RHEA:28386]
Member: undecaprenyldiphospho-muramoylpentapeptide beta-N-acetylglucosaminyltransferase (EC 2.4.1.227). Genes: murG (ET464_17910, A0A4P6F1I0)
  di-trans,octa-cis-undecaprenyl diphospho-N-acetyl-alpha-D-muramoyl-L-alanyl-D-glutamyl-meso-2,6-diaminopimeloyl-D-alanyl-D-alanine + UDP-N-acetyl-alpha-D-glucosamine = di-trans,octa-cis-undecaprenyl diphospho-[N-acetyl-alpha-D-glucosaminyl-(1->4)]-N-acetyl-alpha-D-muramoyl-L-alanyl-D-glutamyl-meso-2,6-diaminopimeloyl-D-alanyl-D-alanine + UDP + H(+) [RHEA:31227]
Other members. Genes: ET464_04425 (A0A4P6ET20), ET464_08190 (A0A4P6EW41), ET464_14400 (A0A4P6F038), ET464_07200 (A0A4P6F718), amj (ET464_13100, A0A4V0YFQ2)
